EMBL GEMs Corynebacterium uterequi DSM 45634: Citric Acid Cycle
Organism: Corynebacterium uterequi DSM 45634
9 reactions and 10 genes.
The model file names no subsystems; reactions are grouped by the subsystem or pathway that their identifiers have in BiGG, VMH, KEGG or MetaCyc, so a group may be only a fragment of its pathway.

reaction | equation | compartment | EC | gene rule | PMID
Oxoglutarate dehydrogenase (dihydrolipoamide S-succinyltransferase) | CoA + S Succinyldihydrolipoamide → Succinyl-CoA + Dihydrolipoamide | cytosol | 2.3.1.61 | WP_047259909.1 | -
Fumarase | Fumarate + H2O ⇌ L-Malate | cytosol | 4.2.1.2 | WP_047259302.1 | -
Malate dehydrogenase | L-Malate + NAD+ ⇌ H+ + NADH + Oxaloacetate | cytosol | 1.1.1.37 | WP_047260019.1 or WP_052844158.1 | -
Citrate synthase | Acetyl-CoA + H2O + Oxaloacetate → Citrate + CoA + H+ | cytosol | 2.3.3.3 | WP_047259075.1 or WP_047259203.1 | -
Aconitase | Citrate ⇌ Isocitrate | cytosol | 4.2.1.3 | WP_047259579.1 | -
Isocitrate dehydrogenase (NADP) | Isocitrate + NADP+ ⇌ 2-Oxoglutarate + CO2 + NADPH | cytosol | 1.1.1.42 | WP_047259059.1 | -
2 oxoglutarate decarboxylase | 2-Oxoglutarate + H+ → CO2 + Succinic semialdehyde | cytosol | 4.1.1.71 | WP_047259343.1 | -
Malate dehydrogenase (ubiquinone 8 as acceptor) | L-Malate + Ubiquinone-8 → Oxaloacetate + Ubiquinol-8 | cytosol | - | WP_047259773.1 | -
Malate dehydrogenase (menaquinone 8 as acceptor) | L-Malate + Menaquinone 8 → Menaquinol 8 + Oxaloacetate | cytosol | - | WP_047259773.1 | -